# Inositol phosphate metabolism - Acinetobacter chenhuanii
KEGG pathway achu00562
Organism: Acinetobacter chenhuanii (Prokaryotes > Bacteria > other Gammaproteobacteria > Acinetobacter)
Projected from a reference pathway through KEGG orthologs, so not all of it need apply to this organism.
Only part of this genome's gene assignments is listed here.
Class: Metabolism > Carbohydrate metabolism

[Reactions]
1-Phosphatidyl-D-myo-inositol => Inositol 1-phosphate. 1-Phosphatidyl-D-myo-inositol + H2O <=> Inositol 1-phosphate + 1,2-Diacyl-sn-glycerol (R03332, EC 3.1.4.3). Catalysed by phospholipase C: ABLB96_02935.
3-Oxopropanoate => Acetyl-CoA. 3-Oxopropanoate + CoA + NAD+ <=> Acetyl-CoA + CO2 + NADH + H+ (R00705, EC 1.2.1.18, 1.2.1.27). Catalysed by malonate-semialdehyde dehydrogenase (acetylating) / methylmalonate-semialdehyde dehydrogenase: ABLB96_14115.
3-Oxopropanoate => Acetyl-CoA. 3-Oxopropanoate + CoA + NADP+ <=> Acetyl-CoA + CO2 + NADPH + H+ (R00706, EC 1.2.1.18). Catalysed by malonate-semialdehyde dehydrogenase (acetylating) / methylmalonate-semialdehyde dehydrogenase: ABLB96_14115.
Glycerone phosphate => D-Glyceraldehyde 3-phosphate. D-Glyceraldehyde 3-phosphate <=> Glycerone phosphate (R01015, EC 5.3.1.1). Catalysed by triosephosphate isomerase (TIM): tpiA (ABLB96_04335).
